Chorismate biosynthesis in Streptomyces candidus

Class: Metabolic intermediate biosynthesis. Proteins placed by automatic annotation (unreviewed entries).

Sub-pathway: chorismate from D-erythrose 4-phosphate and phosphoenolpyruvate
Step 1 of 7: 3-deoxy-7-phosphoheptulonate synthase (EC 2.5.1.54). Genes: HNQ79_000203 (A0A7X0H9V3)
  D-erythrose 4-phosphate + phosphoenolpyruvate + H2O = 7-phospho-2-dehydro-3-deoxy-D-arabino-heptonate + phosphate [RHEA:14717]
Step 2 of 7: 3-dehydroquinate synthase (EC 4.2.3.4). Genes: aroB (HNQ79_002756, A0A7X0HER1)
  7-phospho-2-dehydro-3-deoxy-D-arabino-heptonate = 3-dehydroquinate + phosphate [RHEA:21968]
Step 3 of 7: 3-dehydroquinate dehydratase (EC 4.2.1.10). Genes: aroQ (HNQ79_002755, A0A7X0LQU5)
  3-dehydroquinate = 3-dehydroshikimate + H2O [RHEA:21096]
Step 5 of 7: shikimate kinase (EC 2.7.1.71). Genes: aroK (HNQ79_002757, A0A7X0HF06)
  shikimate + ATP = 3-phosphoshikimate + ADP + H(+) [RHEA:13121]
Step 6 of 7: 3-phosphoshikimate 1-carboxyvinyltransferase (EC 2.5.1.19). Genes: aroA (HNQ79_003960, A0A7X0LRG1)
  3-phosphoshikimate + phosphoenolpyruvate = 5-O-(1-carboxyvinyl)-3-phosphoshikimate + phosphate [RHEA:21256]
Step 7 of 7: chorismate synthase (EC 4.2.3.5). Genes: aroC (HNQ79_002758, A0A7X0HGZ7)
  5-O-(1-carboxyvinyl)-3-phosphoshikimate = chorismate + phosphate [RHEA:21020]
